Organism: Mus musculus (translated from human by orthology)

Regulation collected from pathway and interaction resources:
1. Signalling regulators without a cited paper, each activates [this gene product]: Fyn, Mapk11, Mapk14, Prkca, Prkcz, Raf1 [Wang]
2. Binding partners, no direction known: Abcb11 [KEGG]; Abcb4 [KEGG]; Abcc2 [KEGG]; Bcl2 [HPRD, Lit-BM-17; PMID 10716992]; Nr0b2 [KEGG]; Ube2d2 [HINT, Lit-BM-17, SPIKE; PMID 21068390, 19549727]; Ube2d3 [HINT, Lit-BM-17, SPIKE; PMID 21068390, 19549727]; Ube2k [HuRI, IntAct; PMID 32296183, 32814053]

Target: Bfar
Identifier: A0A0R4J040